Organism: Cocleimonas flava. Proteins placed by automatic annotation (unreviewed entries).

Sub-pathway: CDP-diacylglycerol from sn-glycerol 3-phosphate
Step 1 of 3: glycerol-3-phosphate 1-O-acyltransferase (EC 2.3.1.15). Genes: plsB (EV695_4013, A0A4R1EQB6)
  sn-glycerol 3-phosphate + an acyl-CoA = a 1-acyl-sn-glycero-3-phosphate + CoA [RHEA:15325]
Step 3 of 3: phosphatidate cytidylyltransferase (EC 2.7.7.41). Genes: EV695_0576 (A0A4R1FA01)
  a 1,2-diacyl-sn-glycero-3-phosphate + CTP + H(+) = a CDP-1,2-diacyl-sn-glycerol + diphosphate [RHEA:16229]

Pathway: CDP-diacylglycerol biosynthesis (phospholipid metabolism) in Cocleimonas flava.
